Taurine and hypotaurine metabolism - Chroococcidiopsis thermalis
KEGG pathway cthe00430
Organism: Chroococcidiopsis thermalis (Prokaryotes > Bacteria > Cyanobacteriota > Chroococcidiopsis)
Genes are placed on KEGG's reference pathway by orthology. The organism may not use every step.
Class: Metabolism > Metabolism of other amino acids

## Reactions
Acetyl phosphate <=> Acetate. ATP + Acetate <=> ADP + Acetyl phosphate (R00315, EC 2.7.2.1). Catalysed by acetate kinase: Chro_0399.
Taurine => 5-L-Glutamyl-taurine. (5-L-Glutamyl)-peptide + Taurine <=> Peptide + 5-L-Glutamyl-taurine (R01687, EC 2.3.2.2). Catalysed by gamma-glutamyltranspeptidase / glutathione hydrolase: Chro_5388, Chro_2891.
L-Alanine <=> Pyruvate. L-Alanine + NAD+ + H2O <=> Pyruvate + Ammonia + NADH + H+ (R00396, EC 1.4.1.1). Catalysed by alanine dehydrogenase: Chro_2722.
